MapMan bin: Cytoskeleton organisation > actin and tubulin folding > post-CCT Tubulin folding pathway > tubulin folding cofactor (ARL2)
Species: Pisum sativum
Database: MapMan bin assignment (PLAZA 5.0)
Identifier: 20.3.3.2
Parent bin: Cytoskeleton organisation > actin and tubulin folding > post-CCT Tubulin folding pathway

Genes assigned to this bin (2):
- Psat4g092960
- Psat3g040480
